Organism: Acinetobacter venetianus RAG-1 = CIP 110063. Proteins placed by automatic annotation (unreviewed entries).

Sub-pathway: protein N(6)-(lipoyl)lysine from octanoyl-[acyl-carrier-protein]
Step 1 of 2: lipoyl(octanoyl) transferase (EC 2.3.1.181). Genes: lipB (F959_00338, N8YPL6)
  octanoyl-[ACP] + L-lysyl-[protein] = N(6)-octanoyl-L-lysyl-[protein] + holo-[ACP] + H(+) [RHEA:17665]
Step 2 of 2: lipoyl synthase (EC 2.8.1.8). Genes: lipA (F959_02231, N8ZYU7)
  [[Fe-S] cluster scaffold protein carrying a second [4Fe-4S](2+) cluster] + N(6)-octanoyl-L-lysyl-[protein] + 2 oxidized [2Fe-2S]-[ferredoxin] + 2 S-adenosyl-L-methionine + 4 H(+) = [[Fe-S] cluster scaffold protein] + N(6)-[(R)-dihydrolipoyl]-L-lysyl-[protein] + 4 Fe(3+) + 2 hydrogen sulfide + 2 5'-deoxyadenosine + 2 L-methionine + 2 reduced [2Fe-2S]-[ferredoxin] [RHEA:16585]

Pathway: protein lipoylation via endogenous pathway (protein modification) in Acinetobacter venetianus RAG-1 = CIP 110063.
